A KEGG organism pathway
Organism: Methylacidiphilum infernorum (Prokaryotes > Bacteria > Verrucomicrobiota > Methylacidiphilum)
Derived from the reference map by orthology, which does not show that the pathway is active here.

Reactions:
- 5-Fluoromuconolactone => 2-Maleylacetate. 5-Fluoromuconolactone + H2O <=> 2-Maleylacetate + Hydrofluoric acid (R08120, EC 3.1.1.45). Catalysed by carboxymethylenebutenolidase: Minf_1062.
- 4-Fluoromuconolactone => 2-Maleylacetate. 4-Fluoromuconolactone + H2O <=> 2-Maleylacetate + Hydrofluoric acid (R08121, EC 3.1.1.45). Catalysed by carboxymethylenebutenolidase: Minf_1062.

Name of this pathway: Fluorobenzoate degradation - Methylacidiphilum infernorum
KEGG pathway min00364
Class: Metabolism > Xenobiotics biodegradation and metabolism
